One subsystem of AGORA2 Clostridioides difficile ERR2221119, a genome-scale metabolic model of Clostridioides difficile ERR2221119, version 2.01: 11 reactions and 10 genes.

- N6-(1,2-Dicarboxyethyl)-AMP ⇌ AMP + Fumarate in the cytosol. adenylsuccinate lyase (EC 4.3.2.2), encoded by ERR2221119.contigs.RAST.CDS.400. Rhea 16856; KEGG R01083; MetaNetX MNXR95493.
- (S)-2-[5-Amino-1-(5-phospho-D-ribosyl)imidazole-4-carboxamido]succinate ⇌ 5-Amino-1-(5-Phospho-D-ribosyl)imidazole-4-carboxamide + Fumarate in the cytosol. adenylosuccinate lyase (EC 4.3.2.2), encoded by ERR2221119.contigs.RAST.CDS.400. MetaNetX MNXR95494.
- 10-Formyltetrahydrofolate + 5-Amino-1-(5-Phospho-D-ribosyl)imidazole-4-carboxamide ⇌ 5-Formamido-1-(5-phospho-D-ribosyl)imidazole-4-carboxamide + 5,6,7,8-Tetrahydrofolate in the cytosol. Phosphoribosylaminoimidazolecarboxamide Formyltransferase (EC 2.1.2.3), encoded by ERR2221119.contigs.RAST.CDS.462 and ERR2221119.contigs.RAST.CDS.462. Rhea 22195; KEGG R04560; MetaNetX MNXR95639.
- H2O + IMP ⇌ 5-Formamido-1-(5-phospho-D-ribosyl)imidazole-4-carboxamide in the cytosol. IMP Cyclohydrolase (EC 2.1.2.3, 3.5.4.10), encoded by ERR2221119.contigs.RAST.CDS.462 and ERR2221119.contigs.RAST.CDS.462. Rhea 18448; KEGG R01127; MetaNetX MNXR100783.
- L-glutamine + H2O + 5-Phospho-alpha-D-ribose 1-diphosphate → L-glutamate + Diphosphate + 5-Phospho-beta-D-ribosylamine in the cytosol. Glutamine Phosphoribosyldiphosphate Amidotransferase (EC 2.4.2.14), encoded by ERR2221119.contigs.RAST.CDS.465 or ERR2221119.contigs.RAST.CDS.3002. Rhea 14908; KEGG R01072; MetaNetX MNXR100287.
- ATP + Glycine + 5-Phospho-beta-D-ribosylamine → ADP + N1-(5-Phospho-D-ribosyl)glycinamide + H+ + phosphate in the cytosol. phosphoribosylglycinamide synthetase (EC 6.3.4.13), encoded by ERR2221119.contigs.RAST.CDS.461. MetaNetX MNXR69784.
- 10-Formyltetrahydrofolate + N1-(5-Phospho-D-ribosyl)glycinamide → N2-Formyl-N1-(5-phospho-D-ribosyl)glycinamide + H+ + 5,6,7,8-Tetrahydrofolate in the cytosol. phosphoribosylglycinamide formyltransferase, irreversible (EC 2.1.2.2), encoded by ERR2221119.contigs.RAST.CDS.463. MetaNetX MNXR2551.
- ATP + N2-Formyl-N1-(5-phospho-D-ribosyl)glycinamide + L-glutamine + H2O → ADP + 2-(Formamido)-N1-(5-phospho-D-ribosyl)acetamidine + L-glutamate + H+ + phosphate in the cytosol. Phosphoribosylformylglycinamidine Synthase (EC 6.3.5.3), encoded by unknown gene and ERR2221119.contigs.RAST.CDS.460 and ERR2221119.contigs.RAST.CDS.460. MetaNetX MNXR103165.
- ATP + 2-(Formamido)-N1-(5-phospho-D-ribosyl)acetamidine → ADP + 5-amino-1-(5-phospho-D-ribosyl)imidazole + 2 H+ + phosphate in the cytosol. phosphoribosylaminoimidazole synthase (EC 6.3.3.1), encoded by ERR2221119.contigs.RAST.CDS.464. MetaNetX MNXR103157.
- 5-amino-1-(5-phospho-D-ribosyl)imidazole + ATP + Bicarbonate → 5-amino-1-(5-phospho-D-ribosyl)imidazole-4-carboxylate + ADP + H+ + phosphate in the cytosol. Phosphoribosylaminoimidazole carboxylase (EC 4.1.1.21), encoded by ERR2221119.contigs.RAST.CDS.467 and unknown gene. MetaNetX MNXR79878.
- 5-amino-1-(5-phospho-D-ribosyl)imidazole-4-carboxylate + L-aspartate + ATP → (S)-2-[5-Amino-1-(5-phospho-D-ribosyl)imidazole-4-carboxamido]succinate + ADP + H+ + phosphate in the cytosol. phosphoribosylaminoimidazolesuccinocarboxamide synthase (EC 6.3.2.6), encoded by ERR2221119.contigs.RAST.CDS.466. MetaNetX MNXR103158.

Genes: ERR2221119.contigs.RAST.CDS.400, ERR2221119.contigs.RAST.CDS.462, ERR2221119.contigs.RAST.CDS.467, ERR2221119.contigs.RAST.CDS.463, ERR2221119.contigs.RAST.CDS.465, ERR2221119.contigs.RAST.CDS.3002, ERR2221119.contigs.RAST.CDS.461, ERR2221119.contigs.RAST.CDS.464, ERR2221119.contigs.RAST.CDS.466, ERR2221119.contigs.RAST.CDS.460

Subsystem: Purine synthesis